# Redox homeostasis > glutathione-based redox regulation > glutathione S-transferase activities > class lambda glutathione S-transferase

Organism: Amborella trichopoda
Source: MapMan bin assignment (PLAZA 5.0)

Genes assigned to this bin (3):
- ATR0594G077
- ATR0594G198
- ATR0594G212

Identifier: 10.3.3.5
Parent bin: Redox homeostasis > glutathione-based redox regulation > glutathione S-transferase activities
